Organism: Solanum lycopersicum
Source: MapMan bin assignment (PLAZA 5.0)

Genes assigned to this bin (2):
- LOC101261413 (probable methylenetetrahydrofolate reductase (NADH))
- LOC101255258 (methylenetetrahydrofolate reductase (NADH) 2)

MapMan bin: Coenzyme metabolism > tetrahydrofolate metabolism > tetrahydrofolate (THF) interconversions > 5,10-methylene-THF reductase
Identifier: 7.5.7.4
Parent bin: Coenzyme metabolism > tetrahydrofolate metabolism > tetrahydrofolate (THF) interconversions
